Organism: Aspergillus steynii IBT 23096. Proteins placed by automatic annotation (unreviewed entries).

Sub-pathway: (S)-3-hydroxy-3-methylglutaryl-CoA from 3-isovaleryl-CoA
Step 2 of 3: methylcrotonoyl-CoA carboxylase (EC 6.4.1.4). Genes: P170DRAFT_390199 (A0A2I2FZ43)
  3-methylbut-2-enoyl-CoA + hydrogencarbonate + ATP = 3-methyl-(2E)-glutaconyl-CoA + ADP + phosphate + H(+) [RHEA:13589]

Not placed at a step:
Member: propionyl-CoA carboxylase (EC 6.4.1.3). Genes: P170DRAFT_347045 (A0A2I2GL81)
  propanoyl-CoA + hydrogencarbonate + ATP = (S)-methylmalonyl-CoA + ADP + phosphate + H(+) [RHEA:23720]
  butanoyl-CoA + hydrogencarbonate + ATP = (2S)-ethylmalonyl-CoA + ADP + phosphate + H(+) [RHEA:59520]

Pathway: L-leucine degradation (amino-acid degradation) in Aspergillus steynii IBT 23096.
